# RNA polymerase - Colletotrichum fioriniae
KEGG pathway cfj03020
Organism: Colletotrichum fioriniae (Eukaryotes > Fungi > Ascomycetes > Sordariomycetes)
Genes are placed on KEGG's reference pathway by orthology. The organism may not use every step.
Class: Genetic Information Processing > Transcription

[Genes]
- CFIO01_11396: DNA-directed RNA polymerase II subunit RPB2 [K03010; EC 2.7.7.6]
- CFIO01_11603: RNA polymerase Rpb1 [K03006; EC 2.7.7.6]
- CFIO01_12874: RNA polymerase Rpb3/RpoA insert domain-containing protein [K03011]
- CFIO01_07305: RNA polymerase Rpb4 [K03012]
- CFIO01_02214: DNA-directed RNA polymerase II subunit RPB7 [K03015]
- CFIO01_05269: RNA polymerase M/15 kDa subunit [K03017]
- CFIO01_04534: DNA-directed RNA polymerase III subunit RPC2 [K03021; EC 2.7.7.6]
- CFIO01_00429: RNA polymerase Rpb1 [K03018; EC 2.7.7.6]
- CFIO01_11818: hypothetical protein [K03020]
- CFIO01_04954: RNA polymerase Rpb3/RpoA insert domain-containing protein [K03027]
- CFIO01_10814: RNA polymerase III subunit RPC82 [K03023]
- CFIO01_06937: RNA polymerase III RPC4 [K03026]
- CFIO01_11308: DNA-directed RNA polymerase III complex subunit Rpc37 [K14721]
- CFIO01_05351: RNA polymerase Rpc34 subunit [K03025]
- CFIO01_03947: hypothetical protein [K03024]
- CFIO01_11769: RNA polymerase III subunit Rpc25 [K03022]
- CFIO01_05489: RNA polymerase III subunit C17 [K25304]
- CFIO01_02884: transcription factor S-II [K03019]
- CFIO01_01416: DNA-directed RNA polymerase I subunit RPA2 [K03002; EC 2.7.7.6]
- CFIO01_03681: transcription factor S-II [K03000]
- CFIO01_11672: RNA polymerase Rpb7-like domain-containing protein [K03004]
- CFIO01_03122: A49-like RNA polymerase I associated factor [K03005]
- CFIO01_13737: RNA polymerase Rpb5 domain-containing protein [K03013]
- CFIO01_03355: RNA polymerase Rpb6 [K03014]
- CFIO01_00507: RNA polymerase Rpb8 [K03016]
- CFIO01_00358: DNA directed RNA polymerase [K03009]
- CFIO01_07642: RNA polymerase N/8 kDa subunit [K03007]
